Organism: Brassica napus
Source: MapMan bin assignment (PLAZA 5.0)

Genes assigned to this bin (15):
A02p28890, A03p36320, A03p36330, A03p61420, A03p65180, A03p65190, A05p35200, A05p35220, A06p35970, A07p04740, BNapus_Darmor_BZH_scaffold_167p00190, C03p43950, C03p54850, C09p21930, C09p21940

MapMan bin: Cell cycle organisation > mitosis and meiosis > chromosome segregation > kinetochore proteins > NDC80 outer kinetochore complex > component MUN/SPC24
Identifier: 13.3.2.3.2.4
Parent bin: Cell cycle organisation > mitosis and meiosis > chromosome segregation > kinetochore proteins > NDC80 outer kinetochore complex
